Gut microbiome atlas model msp_1014: Glyoxylate and dicarboxylate metabolism
Organism: unclassified Prevotella (metagenomic species pangenome msp_1014)
11 reactions.
The model file names no subsystems; reactions are grouped by the subsystem or pathway that their identifiers have in BiGG, VMH, KEGG or MetaCyc, so a group may be only a fragment of its pathway.

- 4-Hydroxy-2-oxoglutarate => Pyruvate + Glyoxalate in the cytosol. 4-Hydroxy-2-oxoglutarate glyoxylate-lyase (EC 4.1.3.16, 4.1.1.3, 4.1.2.14), no gene assigned.
- NADPH + Glyoxalate + H+ => NADP + Glycolate in the cytosol. Glycolate:NADP+ oxidoreductase (EC 1.1.1.79, 1.1.1.26), no gene assigned.
- O2 + Glycolate => H2O2 + Glyoxalate in the cytosol. (S)-2-Hydroxy-acid:oxygen 2-oxidoreductase (EC 1.1.3.15), no gene assigned.
- NADH + Glyoxalate + H+ => NAD + Glycolate in the cytosol. Glycolate:NAD+ oxidoreductase (EC 1.1.1.26, 1.1.1.29), no gene assigned.
- NAD + Formate => NADH + CO2 in the cytosol. Formate:NAD+ oxidoreductase (EC 1.2.1.2), no gene assigned.
- NAD + Glycine + Tetrahydrofolate <=> NADH + CO2 + NH3 + 5-10-Methylenetetrahydrofolate in the cytosol. glycine synthase (EC 2.1.2.10), no gene assigned.
- H2O + 2-Phosphoglycolate => Phosphate + H+ + Glycolate in the cytosol. 2-Phosphoglycolate phosphohydrolase (EC 3.1.3.18), no gene assigned.
- Hydroxypyruvate <=> Tartronate semialdehyde in the cytosol. Hydroxypyruvate ketol-isomerase (EC 5.3.1.22), no gene assigned.
- NAD + 1,2-Ethanediol <=> NADH + H+ + Glycolaldehyde in the cytosol. Glycol:NAD+ oxidoreductase (EC 1.1.1.77), no gene assigned.
- H2O + NAD + Glycolaldehyde => NADH + 2 H+ + Glycolate in the cytosol. glycolaldehyde:NAD+ oxidoreductase (EC 1.2.1.21), no gene assigned.
- 2-Oxoglutarate + L-Glutamine + 2 H+ + 2 Reducedferredoxin => 2 L-Glutamate + 2 Oxidizedferredoxin in the cytosol. L-Glutamate:ferredoxin oxidoreductase (transaminating) (EC 1.4.7.1), no gene assigned.